Organism: Paralcaligenes ureilyticus. Proteins placed by automatic annotation (unreviewed entries).

Sub-pathway: 5-phospho-alpha-D-ribose 1-diphosphate from D-ribose 5-phosphate (route I)
Step 1 of 1: ribose-phosphate diphosphokinase (EC 2.7.6.1). Genes: prs (EDC26_101194, A0A4R3MBM0)
  D-ribose 5-phosphate + ATP = 5-phospho-alpha-D-ribose 1-diphosphate + AMP + H(+) [RHEA:15609]

Pathway: 5-phospho-alpha-D-ribose 1-diphosphate biosynthesis (metabolic intermediate biosynthesis) in Paralcaligenes ureilyticus.
